Flavin biosynthesis

Organism: Prunus avium
Source: Plant Reactome R-PAV-1119379; GO: FAD biosynthetic process (GO:0006747)

Inferred computationally, by protein orthology, from the curated rice pathway; names of forms and residue numbers follow that pathway's proteins.

Part of: Cofactor biosyntheses

Steps in order:

1. GTP cyclohydrolase II
Reaction: 3 H2O + GTP -> 2,5-diamino-6-(ribosylamino)-4-(3H)-pyrimidinone 5'-phosphate + PPi + HCOOH
Takes place in: cytosol
Catalysed by: GTP cyclohydrolase II, GTP cyclohydrolase II activity (EC 3.5.4.25)
Where:
  2,5-diamino-6-(ribosylamino)-4-(3H)-pyrimidinone 5'-phosphate = 2,5-diamino-4-hydroxy-6-(5-phosphoribosylamino)pyrimidine
  HCOOH = formate
  GTP cyclohydrolase II = any of Homologues of riboflavin biosynthesis protein ribAB (LOC_OS02G36340.1), Pav_sc0000862.1_g050.1.mk
  Homologues of riboflavin biosynthesis protein ribAB (LOC_OS02G36340.1) = any of LOC110773192, GCH
Next: step 2

2. diaminohydroxyphosphoribosylaminopyrimidine deaminase
Reaction: 2,5-diamino-6-(ribosylamino)-4-(3H)-pyrimidinone 5'-phosphate + H2O -> 5-amino-6-(5'-phosphoribosylamino)uracil + NH3
Takes place in: cytosol
Catalysed by: PYRD, diaminohydroxyphosphoribosylaminopyrimidine deaminase activity (EC 3.5.4.26)
Where:
  5-amino-6-(5'-phosphoribosylamino)uracil = 5-amino-6-(5-phospho-beta-D-ribosylamino)uracil
Next: step 3

3. 5-amino-6-(5-phosphoribosylamino)uracil reductase
Reaction: 5-amino-6-(5'-phosphoribosylamino)uracil + NADPH + H+ -> 5-amino-6-(5'-phosphoribitylamino)uracil + NADP+
Takes place in: cytosol
Catalysed by: PYRD, 5-amino-6-(5-phosphoribosylamino)uracil reductase activity (EC 1.1.1.193)
Where:
  5-amino-6-(5'-phosphoribitylamino)uracil = 5-amino-6-(5-phospho-D-ribitylamino)uracil

4. riboflavin kinase
Reaction: RIB + ATP -> FMN + ADP
Takes place in: cytosol
Catalysed by: riboflavin kinase, riboflavin kinase activity (EC 2.7.1.26)
Where:
  RIB = riboflavin(1-)
  riboflavin kinase = any of Homologues of haloacid dehalogenase-like hydrolase domain-containing protein 1A (LOC_OS10G32730.1), LOC110754558
  Homologues of haloacid dehalogenase-like hydrolase domain-containing protein 1A (LOC_OS10G32730.1) = any of LOC110771841, Pav_sc0000271.1_g100.1.mk
Next: step 5

5. FAD synthetase
Reaction: FMN + ATP -> FAD + PPi
Takes place in: cytosol
Catalysed by: LOC110754558, FMN adenylyltransferase activity (EC 2.7.7.2)

Members (7): GCH, LOC110754558, LOC110771841, LOC110773192, PYRD, Pav_sc0000271.1_g100.1.mk, Pav_sc0000862.1_g050.1.mk